Organism: Arenibacter troitsensis. Proteins placed by automatic annotation (unreviewed entries).

Sub-pathway: AMP from IMP
Step 1 of 2: adenylosuccinate synthase (EC 6.3.4.4). Genes: purA (SAMN03080602_04064, A0A1X7LBU2)
  IMP + L-aspartate + GTP = N(6)-(1,2-dicarboxyethyl)-AMP + GDP + phosphate + 2 H(+) [RHEA:15753]
Step 2 of 2: adenylosuccinate lyase (EC 4.3.2.2). Genes: SAMN03080602_04289 (A0A1X7LHB1)
  N(6)-(1,2-dicarboxyethyl)-AMP = fumarate + AMP [RHEA:16853]
  (2S)-2-[5-amino-1-(5-phospho-beta-D-ribosyl)imidazole-4-carboxamido]succinate = 5-amino-1-(5-phospho-beta-D-ribosyl)imidazole-4-carboxamide + fumarate [RHEA:23920]

Pathway: AMP biosynthesis via de novo pathway (purine metabolism) in Arenibacter troitsensis.
